Isopentenyl diphosphate biosynthesis via mevalonate pathway in Cryobacterium cryoconiti

Class: Isoprenoid biosynthesis. Proteins placed by automatic annotation (unreviewed entries).

Member: hydroxymethylglutaryl-CoA reductase (EC 1.1.1.88). Genes: E3T49_04560 (A0A4Y8JX80)
  (R)-mevalonate + 2 NAD(+) + CoA = (3S)-3-hydroxy-3-methylglutaryl-CoA + 2 NADH + 2 H(+) [RHEA:14833]
Other members. Genes: E3T49_04565 (A0A4Y8JYP1)
